# Klebsiella variicola subsp. variicola F2R9T

Carbohydrate-active enzymes of this genome, by CAZy family (locus or protein name [GenBank protein]).
Taxonomy ID: 2590157
Lineage: cellular organisms; Bacteria; Pseudomonadati; Pseudomonadota; Gammaproteobacteria; Enterobacterales; Enterobacteriaceae; Klebsiella; Klebsiella pneumoniae complex; Klebsiella variicola
Glycoside Hydrolases (GH) in 66 proteins; GlycosylTransferases (GT) in 42 proteins; Polysaccharide Lyases (PL) in 1 proteins; Carbohydrate Esterases (CE) in 5 proteins; Carbohydrate-Binding Modules (CBM) in 12 proteins

GH1 (9): LGN93_12800 [UDC10797.1]; LGN93_05355 [UDC09464.1]; LGN93_18360 [UDC06979.1]; LGN93_04500 [UDC09301.1]; LGN93_11830 [UDC10624.1]; LGN93_06750 [UDC09713.1]; LGN93_04050 (BglA) [UDC09221.1]; LGN93_08155 (AscB) [UDC09972.1]; LGN93_05440 [UDC09481.1]
GH2 (2): LGN93_15035 [UDC06365.1]; LGN93_13730 [UDC06121.1]
GH3 (3): LGN93_17065 (NagZ) [UDC06740.1]; LGN93_16575 [UDC06651.1]; LGN93_08195 (BglX) [UDC09980.1]
GH4 (5): LGN93_24685 [UDC08123.1]; LGN93_13295 [UDC10888.1]; LGN93_00075 [UDC08484.1]; LGN93_15875 [UDC06520.1]; LGN93_00460 [UDC08550.1]
GH5+CBM35 (1): LGN93_05350 [UDC09463.1]
GH8 (2): LGN93_01135 [UDC08672.1]; LGN93_01175 (BcsZ) [UDC08680.1]
GH13 (4): LGN93_12475 [UDC10739.1]; LGN93_00895 [UDC08629.1]; LGN93_23960 (TreC) [UDC07991.1]; LGN93_09245 (AmyA) [UDC10165.1]
GH18 (1): LGN93_16045 [UDC06553.1]
GH19 (1): LGN93_05865 [UDC09554.1]
GH23 (5): LGN93_24985 [UDC08176.1]; LGN93_09890 (EmtA) [UDC10278.1]; LGN93_06450 (MltF) [UDC09655.1]; LGN93_22865 (SltY) [UDC07796.1]; LGN93_03785 (MltC) [UDC10948.1]
GH23+CBM50+CBM50 (1): LGN93_21625 (MltD) [UDC07568.1]
GH24 (3): LGN93_15430 [UDC06436.1]; LGN93_06020 [UDC09583.1]; LGN93_16735 [UDC11082.1]
GH31 (2): LGN93_18335 [UDC06975.1]; LGN93_00450 (YicI) [UDC08548.1]
GH32 (2): LGN93_04440 [UDC10957.1]; LGN93_20115 [UDC07288.1]
GH33 (1): LGN93_13615 [UDC06100.1]
GH36 (1): LGN93_26185 [UDC08383.1]
GH37 (2): LGN93_01235 [UDC08692.1]; LGN93_09910 [UDC10282.1]
GH42 (2): LGN93_20570 [UDC07371.1]; LGN93_24155 [UDC08029.1]
GH43 (1): LGN93_22205 [UDC07669.1]
GH43+CBM91 (2): LGN93_23650 [UDC07936.1]; LGN93_03070 [UDC09041.1]
GH53 (1): LGN93_20575 [UDC07372.1]
GH77 (1): LGN93_01670 (MalQ) [UDC08776.1]
GH78 (1): LGN93_12225 [UDC10696.1]
GH102 (1): LGN93_04860 (MltA) [UDC09368.1]
GH103 (1): LGN93_05540 (MltB) [UDC09500.1]
GH105 (1): LGN93_09410 [UDC10189.1]
GH186 (2): LGN93_17270 (MdoG) [UDC06777.1]; LGN93_11920 [UDC10641.1]
GHnc (3): LGN93_15200 [UDC06393.1]; LGN93_00900 [UDC08630.1]; LGN93_17110 (YceG) [UDC06748.1]
GT2 (10): LGN93_24635 (PgaC) [UDC08114.1]; LGN93_00700 [UDC08593.1]; LGN93_08515 [UDC10039.1]; LGN93_00690 [UDC08591.1]; LGN93_01115 (BcsA) [UDC08668.1]; LGN93_01360 (ArnC) [UDC08716.1]; LGN93_17265 (MdoH) [UDC06776.1]; LGN93_15005 [UDC06359.1]; LGN93_00765 [UDC08606.1]; LGN93_01165 (BcsA) [UDC08678.1]
GT4 (6): LGN93_08615 (WbdC) [UDC10058.1]; LGN93_08500 [UDC10036.1]; LGN93_08535 [UDC10043.1]; LGN93_08610 [UDC10057.1]; LGN93_00705 [UDC08594.1]; LGN93_00710 [UDC08595.1]
GT4+GT4 (1): LGN93_08605 (WbdA) [UDC10056.1]
GT5 (1): LGN93_01615 (GlgA) [UDC08765.1]
GT9 (5): LGN93_00740 (RfaC) [UDC08601.1]; LGN93_00715 (RfaQ) [UDC08596.1]; LGN93_00725 [UDC08598.1]; LGN93_16320 [UDC11076.1]; LGN93_00745 (RfaF) [UDC08602.1]
GT19 (1): LGN93_21780 (LpxB) [UDC07591.1]
GT20 (1): LGN93_09395 (OtsA) [UDC10186.1]
GT26 (1): LGN93_25730 (RffM) [UDC08303.1]
GT28 (1): LGN93_22305 (MurG) [UDC07689.1]
GT30 (1): LGN93_00695 (WaaA) [UDC08592.1]
GT35 (3): LGN93_01620 (GlgP) [UDC08766.1]; LGN93_01665 (MalP) [UDC08775.1]; LGN93_17615 [UDC06839.1]
GT51 (4): LGN93_02540 (MtgA) [UDC08944.1]; LGN93_21935 (MrcB) [UDC07621.1]; LGN93_01765 (MrcA) [UDC08795.1]; LGN93_06595 (PbpC) [UDC09684.1]
GT56 (1): LGN93_25740 [UDC08305.1]
GT73 (1): LGN93_00735 [UDC08600.1]
GT83 (1): LGN93_01375 (ArnT) [UDC08719.1]
GT119 (2): LGN93_22310 (FtsW) [UDC07690.1]; LGN93_19290 (MrdB) [UDC07133.1]
GT120 (1): LGN93_25735 (WzyE) [UDC08304.1]
GT121 (1): LGN93_00730 [UDC08599.1]
PL22 (1): LGN93_04410 [UDC09286.1]
CE4 (1): LGN93_12720 (PuuE) [UDC10783.1]
CE4+GH153 (1): LGN93_24630 (PgaB) [UDC08113.1]
CE8 (1): LGN93_18665 [UDC07038.1]
CE9 (1): LGN93_19130 (NagA) [UDC07111.1]
CE11 (1): LGN93_22275 (LpxC) [UDC07683.1]
CBM34+GH13 (1): LGN93_21020 (MalZ) [UDC07458.1]
CBM41+CBM48+GH13 (1): LGN93_21955 (PulA) [UDC07624.1]
CBM48+GH13 (2): LGN93_01605 (GlgX) [UDC08763.1]; LGN93_01600 (GlgB) [UDC08762.1]
CBM50 (3): LGN93_09500 (MepM) [UDC10207.1]; LGN93_05175 (NlpD) [UDC09428.1]; LGN93_04125 [UDC09235.1]